A KEGG organism pathway
Organism: Klebsiella ornithinolytica S12 (Prokaryotes > Bacteria > Enterobacteria > Klebsiella)
The steps and any description are KEGG's general ones. This genome's genes are matched to them by orthology.

## Reactions
  O-1-Alk-1-enyl-2-acyl-sn-glycero-3-phosphoethanolamine => 1-(1-Alkenyl)-sn-glycero-3-phosphoethanolamine. O-1-Alk-1-enyl-2-acyl-sn-glycero-3-phosphoethanolamine + H2O <=> 1-(1-Alkenyl)-sn-glycero-3-phosphoethanolamine + Carboxylate (R07379, EC 3.1.1.4). Catalysed by phospholipase A1/A2: TE10_03185.
  1-Radyl-2-acyl-sn-glycero-3-phosphocholine => 1-Organyl-2-lyso-sn-glycero-3-phosphocholine. 1-Radyl-2-acyl-sn-glycero-3-phosphocholine + H2O <=> 1-Organyl-2-lyso-sn-glycero-3-phosphocholine + Carboxylate (R07387, EC 3.1.1.4). Catalysed by phospholipase A1/A2: TE10_03185.

## Compounds on the reference map, across all species
sn-Glycero-3-phosphocholine; Plasmenylcholine; sn-Glycero-3-phosphoethanolamine; 2-Acetyl-1-alkyl-sn-glycero-3-phosphate; 1-Alkyl-sn-glycerol; 1-Alkyl-2-acylglycerol; Acylglycerone phosphate; 1-Alkenyl-2-acylglycerol; O-Alkylglycerone phosphate; 1-Alkyl-2-acetyl-sn-glycerol; 1-Alkyl-sn-glycero-3-phosphate; 1-Organyl-2-lyso-sn-glycero-3-phosphocholine; 1-O-Alkyl-2-acetyl-3-acyl-sn-glycerol; 1-Alkyl-2-acylglycerophosphoethanolamine; 1-(1-Alkenyl)-sn-glycero-3-phosphocholine; 2-Acetyl-1-alkyl-sn-glycero-3-phosphocholine; 1-(1-Alkenyl)-sn-glycero-3-phosphoethanolamine; O-1-Alk-1-enyl-2-acyl-sn-glycero-3-phosphoethanolamine; 1-Radyl-2-acyl-sn-glycero-3-phosphocholine; 2-Acyl-1-alkyl-sn-glycero-3-phosphate; 1-(1-Alkenyl)-sn-glycerol; 1-(1-Alkenyl)-sn-glycero-3-phosphate; 2-Acyl-1-(1-alkenyl)-sn-glycero-3-phosphate; Seminolipid; Galactosyl-1-alkyl-2-acylglycerol

This pathway is Ether lipid metabolism - Klebsiella ornithinolytica S12.
KEGG pathway ron00565
Class: Metabolism > Lipid metabolism

## Related pathways
  Glycerophospholipid metabolism
